AGORA2 Klebsiella pneumoniae CHS222: Vitamin B12 metabolism
Organism: Klebsiella pneumoniae CHS222
31 reactions and 18 genes.
Reactions are grouped by the subsystem they have in other AGORA2 strains.

1. Cobinamide adenyltransferase (CBIAT), EC 2.5.1.17
   ATP + Cobinamide + H+ ⇌ Adenosyl cobinamide + triphosphate(5-)  (cytoplasm)
   Genes: Klebsiella_pneumoniae_CHS222__.RAST.CDS.4886

2. Adenosyl cobinamide kinase (ADOCBIK), EC 2.7.1.156
   Adenosyl cobinamide + ATP → Adenosyl cobinamide phosphate + ADP + H+  (cytoplasm)
   Genes: Klebsiella_pneumoniae_CHS222__.RAST.CDS.1676

3. Adenosyl cobinamide phosphate guanyltransferase (ACBIPGT), EC 2.7.1.156
   Adenosyl cobinamide phosphate + GTP + H+ → Adenosine-GDP-cobinamide + Diphosphate  (cytoplasm)
   Genes: Klebsiella_pneumoniae_CHS222__.RAST.CDS.1676

4. Adenosylcobalamin 5-phosphate synthase (ADOCBLS), EC 3.1.3.73
   Adenosine-GDP-cobinamide + N1-(alpha-D-ribosyl)-5,6-dimethylbenzimidazole → Adenosylcobalamin + GMP + H+  (cytoplasm)
   Genes: Klebsiella_pneumoniae_CHS222__.RAST.CDS.871

5. cob(I)alamin adenosyltransferase (CBLAT), EC 2.5.1.17
   ATP + Cob(I)alamin + H+ ⇌ Adenosylcobalamin + triphosphate(5-)  (cytoplasm)

6. Adenosyl cobinamide kinase (GTP) (ADOCBIK2), EC 2.7.1.156
   Adenosyl cobinamide + GTP → Adenosyl cobinamide phosphate + GDP + H+  (cytoplasm)
   Genes: Klebsiella_pneumoniae_CHS222__.RAST.CDS.1676

7. NADH cobIIalamin oxidoreductase (CBL2D), EC 1.16.1.4
   2 Cob(I)alamin + H+ + NAD+ ⇌ 2 Cob(II)alamin + NADH  (cytoplasm)
   Genes: Klebsiella_pneumoniae_CHS222__.RAST.CDS.1712

8. precorrin-8X methylmutase (CPC8MM), EC 5.4.1.2
   cobalt-precorrin 8 ⇌ Cobyrinate  (cytoplasm)
   Genes: Klebsiella_pneumoniae_CHS222__.RAST.CDS.1691

9. Oxygen Independent coproporphyrinogen-III oxidase (CPPPGO2), EC 1.3.99.22
   2 S-Adenosyl-L-methionine + Coproporphyrinogen III → 2 CO2 + 2 5-Deoxyadenosine + 2 L-methionine + Protoporphyrinogen IX  (cytoplasm)
   Genes: Klebsiella_pneumoniae_CHS222__.RAST.CDS.2758

10. protoporphyrinogen oxidase (anaerobic) (PPPGO3), EC 1.3.3.4
   3 Fumarate + Protoporphyrinogen IX → Protoporphyrin + 3 Succinate  (cytoplasm)
   Genes: Klebsiella_pneumoniae_CHS222__.RAST.CDS.2923

11. cob(II)yrinic acid a,c-diamide reductase (CYRDAR), EC 1.16.8.1
   2 Cob(II)yrinate a,c diamide + NADH → 2 Cob(I)yrinate a,c diamide + H+ + NAD+  (cytoplasm)

12. cob(I)yrinic acid a,c-diamide adenosyltransferase (CYRDAAT), EC 2.5.1.17
   ATP + Cob(I)yrinate a,c diamide + H+ → Adenosyl cobyrinate diamide + triphosphate(5-)  (cytoplasm)
   Genes: Klebsiella_pneumoniae_CHS222__.RAST.CDS.4886

13. adenosylcobyric acid synthase (glutamine-hydrolysing) (ADCYRS), EC 6.3.5.10
   Adenosyl cobyrinate diamide + 4 ATP + 4 L-glutamine + 4 H2O → adenosyl-cobyric acid + 4 ADP + 4 L-glutamate + 4 H+ + 4 phosphate  (cytoplasm)
   Genes: Klebsiella_pneumoniae_CHS222__.RAST.CDS.1677

14. adenosylcobinamide-phosphate synthase (ADCPS1), EC 6.3.1.10
   adenosyl-cobyric acid + 1-Aminopropan-2-ol + ATP → Adenosyl cobinamide + ADP + H+ + phosphate  (cytoplasm)
   Genes: Klebsiella_pneumoniae_CHS222__.RAST.CDS.1692

15. adenosylcobinamide-phosphate synthase (ADCPS2), EC 6.3.1.10
   adenosyl-cobyric acid + D-1-Aminopropan-2-ol O-phosphate + ATP → Adenosyl cobinamide phosphate + ADP + H+ + phosphate  (cytoplasm)
   Genes: Klebsiella_pneumoniae_CHS222__.RAST.CDS.1692

16. L threonine kinase (LTHRK), EC 2.7.1.177
   ATP + L-threonine → ADP + H+ + L-Threonine O-3-phosphate  (cytoplasm)

17. threonine-phosphate decarboxylase (THRPD), EC 4.1.1.81
   H+ + L-Threonine O-3-phosphate → D-1-Aminopropan-2-ol O-phosphate + CO2  (cytoplasm)
   Genes: Klebsiella_pneumoniae_CHS222__.RAST.CDS.1718

18. precorrin-3B C17-methyltransferase (PC17M), EC 2.1.1.131
   S-Adenosyl-L-methionine + Precorrin 3B → S-Adenosyl-L-homocysteine + 3 H+ + Precorrin 4  (cytoplasm)
   Genes: Klebsiella_pneumoniae_CHS222__.RAST.CDS.1685

19. S adenosyl L methionine precorrin 1 C methyltransferase (P1CM)
   S-Adenosyl-L-methionine + Precorrin 1 ⇌ S-Adenosyl-L-homocysteine + dihydrosirohydrochlorin  (cytoplasm)
   Genes: Klebsiella_pneumoniae_CHS222__.RAST.CDS.2331 or Klebsiella_pneumoniae_CHS222__.RAST.CDS.1619

20. S adenosyl L methionine uroporphyrinogen III C methyltransferase (UPP3MT3)
   S-Adenosyl-L-methionine + Uroporphyrinogen III ⇌ S-Adenosyl-L-homocysteine + H+ + Precorrin 1  (cytoplasm)
   Genes: Klebsiella_pneumoniae_CHS222__.RAST.CDS.1619 or Klebsiella_pneumoniae_CHS222__.RAST.CDS.2331

21. precorrin-2 C20-methyltransferase (PC20M), EC 2.1.1.130
   S-Adenosyl-L-methionine + dihydrosirohydrochlorin → S-Adenosyl-L-homocysteine + H+ + Precorrin 3 A  (cytoplasm)
   Genes: Klebsiella_pneumoniae_CHS222__.RAST.CDS.1682

22. sirohydrochlorin dehydrogenase (NAD) (SHCHD2), EC 1.3.1.76, 2.1.1.107
   dihydrosirohydrochlorin + NAD+ → H+ + NADH + sirohydrochlorin  (cytoplasm)

23. sirohydrochlorin cobaltochelatase, irreversible (SHCHCC2), EC 4.99.1.3
   Co2+ + sirohydrochlorin → cobalt-precorrin 2 + H+  (cytoplasm)
   Genes: Klebsiella_pneumoniae_CHS222__.RAST.CDS.1683

24. precorrin-2 C20-methyltransferase (CPC2MT), EC 2.1.1.130
   S-Adenosyl-L-methionine + cobalt-precorrin 2 → S-Adenosyl-L-homocysteine + cobalt-precorrin 3 + H+  (cytoplasm)
   Genes: Klebsiella_pneumoniae_CHS222__.RAST.CDS.1682

25. precorrin-3B C17-methyltransferase (CPC3MT), EC 2.1.1.131
   S-Adenosyl-L-methionine + cobalt-precorrin 3 → S-Adenosyl-L-homocysteine + cobalt-precorrin 4  (cytoplasm)
   Genes: Klebsiella_pneumoniae_CHS222__.RAST.CDS.1685

26. precorrin-4 C11-methyltransferase (CPC4MT), EC 2.1.1.133
   S-Adenosyl-L-methionine + cobalt-precorrin 4 → S-Adenosyl-L-homocysteine + cobalt-precorrin 5 + H+  (cytoplasm)
   Genes: Klebsiella_pneumoniae_CHS222__.RAST.CDS.1687 or Klebsiella_pneumoniae_CHS222__.RAST.CDS.3747

27. precorrin-5 C1-methyltransferase (CPC5MT), EC 2.1.1.-
   S-Adenosyl-L-methionine + cobalt-precorrin 5 + H2O → Acetaldehyde + S-Adenosyl-L-homocysteine + cobalt-precorrin 6 + H+  (cytoplasm)

28. sirohydrochlorin ferrochelatase (SHCHF), EC 2.1.1.107, 1.3.1.76, 4.99.1.4
   Fe2+ + sirohydrochlorin → 3 H+ + Siroheme  (cytoplasm)
   Genes: Klebsiella_pneumoniae_CHS222__.RAST.CDS.1683 or Klebsiella_pneumoniae_CHS222__.RAST.CDS.1619 or Klebsiella_pneumoniae_CHS222__.RAST.CDS.2331

29. precorrin-4 C11-methyltransferase (PC11M), EC 2.1.1.133
   S-Adenosyl-L-methionine + Precorrin 4 → S-Adenosyl-L-homocysteine + H+ + Precorrin 5  (cytoplasm)
   Genes: Klebsiella_pneumoniae_CHS222__.RAST.CDS.1687 or Klebsiella_pneumoniae_CHS222__.RAST.CDS.3747

30. precorrin-8X methylmutase (PC8XM), EC 5.4.1.2
   H+ + Precorrin 8 → Hydrogenobyrinate  (cytoplasm)
   Genes: Klebsiella_pneumoniae_CHS222__.RAST.CDS.1691

31. alpha-ribazole 5-phosphate phosphatase (RZ5PP), EC 3.1.3.-
   N1-(5-Phospho-alpha-D-ribosyl)-5,6-dimethylbenzimidazole + H2O → phosphate + N1-(alpha-D-ribosyl)-5,6-dimethylbenzimidazole  (cytoplasm)
   Genes: Klebsiella_pneumoniae_CHS222__.RAST.CDS.4237

Genes: Klebsiella_pneumoniae_CHS222__.RAST.CDS.1676, Klebsiella_pneumoniae_CHS222__.RAST.CDS.1692, Klebsiella_pneumoniae_CHS222__.RAST.CDS.1677, Klebsiella_pneumoniae_CHS222__.RAST.CDS.871, Klebsiella_pneumoniae_CHS222__.RAST.CDS.4886, Klebsiella_pneumoniae_CHS222__.RAST.CDS.1712, Klebsiella_pneumoniae_CHS222__.RAST.CDS.1682, Klebsiella_pneumoniae_CHS222__.RAST.CDS.1685, Klebsiella_pneumoniae_CHS222__.RAST.CDS.1687, Klebsiella_pneumoniae_CHS222__.RAST.CDS.3747, Klebsiella_pneumoniae_CHS222__.RAST.CDS.1691, Klebsiella_pneumoniae_CHS222__.RAST.CDS.2758, Klebsiella_pneumoniae_CHS222__.RAST.CDS.2331, Klebsiella_pneumoniae_CHS222__.RAST.CDS.1619, Klebsiella_pneumoniae_CHS222__.RAST.CDS.2923, Klebsiella_pneumoniae_CHS222__.RAST.CDS.4237, Klebsiella_pneumoniae_CHS222__.RAST.CDS.1683, Klebsiella_pneumoniae_CHS222__.RAST.CDS.1718